Purine biosynthesis in Cyanobacterium aponinum PCC 10605

Genome GCF_000317675.1 (Cyanobacteriota); 17 of 20 orthologous groups present.

- PurF, Glutamine phosphoribosylpyrophosphate amidotransferase (COG0034; EC 2.4.2.14): CYAN10605_RS12905 (WP_015220390.1, 490 aa)
  5-phospho-beta-D-ribosylamine + L-glutamate + diphosphate = 5-phospho-alpha-D-ribose 1-diphosphate + L-glutamine + H2O
- PurD, Phosphoribosylamine-glycine ligase (COG0151; EC 6.3.4.13): CYAN10605_RS07420 (WP_015219322.1, 420 aa)
  5-phospho-beta-D-ribosylamine + glycine + ATP = N(1)-(5-phospho-beta-D-ribosyl)glycinamide + ADP + phosphate + H(+)
- PurN, Folate-dependent phosphoribosylglycinamide formyltransferase (COG0299; EC 2.1.2.2): CYAN10605_RS11440 (WP_015220101.1, 212 aa)
  N(1)-(5-phospho-beta-D-ribosyl)glycinamide + (6R)-10-formyltetrahydrofolate = N(2)-formyl-N(1)-(5-phospho-beta-D-ribosyl)glycinamide + (6S)-5,6,7,8-tetrahydrofolate + H(+)
- PurU, Formyltetrahydrofolate hydrolase (COG0788; EC 3.5.1.10): CYAN10605_RS10875 (WP_015219989.1, 291 aa)
  (6R)-10-formyltetrahydrofolate + H2O = (6S)-5,6,7,8-tetrahydrofolate + formate + H(+)
- PurL1, Phosphoribosylformylglycinamidine (FGAM) synthase, synthetase domain (COG0046; EC 6.3.5.3): CYAN10605_RS03125 (WP_015218488.1, 759 aa)
  N(2)-formyl-N(1)-(5-phospho-beta-D-ribosyl)glycinamide + L-glutamine + ATP + H2O = 2-formamido-N(1)-(5-O-phospho-beta-D-ribosyl)acetamidine + L-glutamate + ADP + phosphate + H(+)
- PurL2, Phosphoribosylformylglycinamidine (FGAM) synthase, glutamine amidotransferase domain (COG0047; EC 6.3.5.3): CYAN10605_RS11085 (WP_015220032.1, 226 aa)
  N(2)-formyl-N(1)-(5-phospho-beta-D-ribosyl)glycinamide + L-glutamine + ATP + H2O = 2-formamido-N(1)-(5-O-phospho-beta-D-ribosyl)acetamidine + L-glutamate + ADP + phosphate + H(+)
- PurS, Phosphoribosylformylglycinamidine (FGAM) synthase, PurS subunit (COG1828; EC 6.3.5.3): CYAN10605_RS11090 (WP_015220033.1, 87 aa)
  N(2)-formyl-N(1)-(5-phospho-beta-D-ribosyl)glycinamide + L-glutamine + ATP + H2O = 2-formamido-N(1)-(5-O-phospho-beta-D-ribosyl)acetamidine + L-glutamate + ADP + phosphate + H(+)
- PurM, Phosphoribosylaminoimidazole (AIR) synthetase (COG0150; EC 6.3.3.1): CYAN10605_RS06430 (WP_015219128.1, 340 aa)
  2-formamido-N(1)-(5-O-phospho-beta-D-ribosyl)acetamidine + ATP = 5-amino-1-(5-phospho-beta-D-ribosyl)imidazole + ADP + phosphate + H(+)
- PurK, Phosphoribosylaminoimidazole carboxylase (NCAIR synthetase) (COG0026; EC 6.3.4.18): CYAN10605_RS05330 (WP_015218914.1, 379 aa)
  5-amino-1-(5-phospho-beta-D-ribosyl)imidazole + hydrogencarbonate + ATP = 5-carboxyamino-1-(5-phospho-D-ribosyl)imidazole + ADP + phosphate + 2 H(+)
- PurE, Phosphoribosylcarboxyaminoimidazole (NCAIR) mutase (COG0041; EC 5.4.99.18): CYAN10605_RS08030 (WP_015219439.1, 182 aa)
  5-carboxyamino-1-(5-phospho-D-ribosyl)imidazole + H(+) = 5-amino-1-(5-phospho-D-ribosyl)imidazole-4-carboxylate
- PurC, Phosphoribosylaminoimidazole-succinocarboxamide (SAICAR) synthase (COG0152; EC 6.3.2.6): CYAN10605_RS13315 (WP_015220473.1, 248 aa)
  5-amino-1-(5-phospho-D-ribosyl)imidazole-4-carboxylate + L-aspartate + ATP = (2S)-2-[5-amino-1-(5-phospho-beta-D-ribosyl)imidazole-4-carboxamido]succinate + ADP + phosphate + 2 H(+)
- PurB, Adenylosuccinate lyase (COG0015; EC 4.3.2.2): CYAN10605_RS10315 (WP_041922812.1, 431 aa)
  (1) N(6)-(1,2-dicarboxyethyl)-AMP = fumarate + AMP. (2) (2S)-2-[5-amino-1-(5-phospho-beta-D-ribosyl)imidazole-4-carboxamido]succinate = 5-amino-1-(5-phospho-beta-D-ribosyl)imidazole-4-carboxamide + fumarate
- PurH, Phosphoribosylaminoimidazolecarboxamide formyltransferase (AICAR transformylase) (COG0138; EC 2.1.2.3): CYAN10605_RS12885 (WP_015220387.1, 512 aa)
  (6R)-10-formyltetrahydrofolate + 5-amino-1-(5-phospho-beta-D-ribosyl)imidazole-4-carboxamide = 5-formamido-1-(5-phospho-D-ribosyl)imidazole-4-carboxamide + (6S)-5,6,7,8-tetrahydrofolate
- PurA, Adenylosuccinate synthase (COG0104; EC 6.3.4.4): CYAN10605_RS15705 (WP_041922954.1, 444 aa)
  IMP + L-aspartate + GTP = N(6)-(1,2-dicarboxyethyl)-AMP + GDP + phosphate + 2 H(+)
- GuaB, IMP dehydrogenase/GMP reductase (COG0516; EC 1.1.1.205): CYAN10605_RS10295 (WP_015219878.1, 387 aa)
  IMP + NAD(+) + H2O = XMP + NADH + H(+)
- GuaA1, GMP synthase, glutamine amidotransferase domain (COG0518; EC 6.3.5.2): CYAN10605_RS15730 (WP_241212843.1, 515 aa)
  XMP + L-glutamine + ATP + H2O = GMP + L-glutamate + AMP + diphosphate + 2 H(+)
- GuaA2, GMP synthase, PP-ATPase domain/subunit (COG0519; EC 6.3.5.2): CYAN10605_RS15730 (WP_241212843.1, 515 aa)
  XMP + L-glutamine + ATP + H2O = GMP + L-glutamate + AMP + diphosphate + 2 H(+)
Not found in this genome: PurT (COG0027), PurP (COG1759), PurO (COG3363)
